Isopentenyl diphosphate biosynthesis via mevalonate pathway in Armillaria gallica

Class: Isoprenoid biosynthesis. Proteins placed by automatic annotation (unreviewed entries).

Sub-pathway: isopentenyl diphosphate from (R)-mevalonate
Step 1 of 3: mevalonate kinase (EC 2.7.1.36). Genes: ARMGADRAFT_979141 (A0A2H3E8K5)
  (R)-mevalonate + ATP = (R)-5-phosphomevalonate + ADP + H(+) [RHEA:17065]
Step 2 of 3: phosphomevalonate kinase (EC 2.7.4.2). Genes: ARMGADRAFT_1081828 (A0A2H3D8T4)
  (R)-5-phosphomevalonate + ATP = (R)-5-diphosphomevalonate + ADP [RHEA:16341]
Step 3 of 3: diphosphomevalonate decarboxylase (EC 4.1.1.33). Genes: ARMGADRAFT_926087 (A0A2H3DX50)
  (R)-5-diphosphomevalonate + ATP = isopentenyl diphosphate + ADP + CO2 + phosphate [RHEA:23732]
